MapMan bin: secondary metabolism > phenylpropanoids > lignin biosynthesis
Species: Chlamydomonas reinhardtii
Database: MapMan bin assignment (MapMan 3, JGI v5.5)
Identifier: 16.2.1
Parent bin: secondary metabolism > phenylpropanoids
Child terms with annotated genes: secondary metabolism > phenylpropanoids > lignin biosynthesis > CAD (4); secondary metabolism > phenylpropanoids > lignin biosynthesis > CCoAOMT (1)

secondary metabolism > phenylpropanoids > lignin biosynthesis > CAD (4):
- CHLRE_03g207550v5 (uncharacterized protein)
- CHLRE_09g392134v5 (uncharacterized protein)
- CHLRE_03g207800v5 (uncharacterized protein)
- CHLRE_14g623650v5 (uncharacterized protein)

secondary metabolism > phenylpropanoids > lignin biosynthesis > CCoAOMT (1):
CHLRE_13g571950v5
